A KEGG organism pathway
Organism: Agrilactobacillus fermenti (Prokaryotes > Bacteria > Bacilli > Agrilactobacillus)
Genes are placed on KEGG's reference pathway by orthology. The organism may not use every step.
Only part of this genome's gene assignments is listed here.

## Reaction sequence 1 (genes listed for only part of it)
(1) Acetyl-[acyl-carrier protein] + Malonyl-[acyl-carrier protein] => Acetoacetyl-[acp]. Acetyl-[acyl-carrier protein] + Malonyl-[acyl-carrier protein] <=> Acetoacetyl-[acp] + CO2 + Acyl-carrier protein (R04355, EC 2.3.1.179). Catalysed by 3-oxoacyl-[acyl-carrier-protein] synthase II: fabF (ACNAN0_11655).
(2) Acetoacetyl-[acp] <=> (3R)-3-Hydroxybutanoyl-[acyl-carrier protein]. Reaction R04533.
(3) (3R)-3-Hydroxybutanoyl-[acyl-carrier protein] <=> But-2-enoyl-[acyl-carrier protein]. Reaction R04428.
(4) But-2-enoyl-[acyl-carrier protein] <=> Butyryl-[acp]. Butyryl-[acp] + NAD+ <=> But-2-enoyl-[acyl-carrier protein] + NADH + H+ (R04429, EC 1.3.1.9). Catalysed by enoyl-[acyl-carrier protein] reductase II: fabK (ACNAN0_11670).
(5) Butyryl-[acp] + Malonyl-[acyl-carrier protein] => 3-Oxohexanoyl-[acp]. Butyryl-[acp] + Malonyl-[acyl-carrier protein] <=> 3-Oxohexanoyl-[acp] + CO2 + Acyl-carrier protein (R04952, EC 2.3.1.179). Catalysed by 3-oxoacyl-[acyl-carrier-protein] synthase II: fabF.
(6) 3-Oxohexanoyl-[acp] <=> (3R)-3-Hydroxyhexanoyl-[acyl-carrier protein]. Reaction R04953.
(7) (3R)-3-Hydroxyhexanoyl-[acyl-carrier protein] <=> trans-Hex-2-enoyl-[acp]. Reaction R04954.
(8) trans-Hex-2-enoyl-[acp] <=> Hexanoyl-[acp]. Hexanoyl-[acp] + NAD+ <=> trans-Hex-2-enoyl-[acp] + NADH + H+ (R04955, EC 1.3.1.9). Catalysed by enoyl-[acyl-carrier protein] reductase II: fabK.
(9) Hexanoyl-[acp] + Malonyl-[acyl-carrier protein] => 3-Oxooctanoyl-[acp]. Hexanoyl-[acp] + Malonyl-[acyl-carrier protein] <=> 3-Oxooctanoyl-[acp] + CO2 + Acyl-carrier protein (R04957, EC 2.3.1.179). Catalysed by 3-oxoacyl-[acyl-carrier-protein] synthase II: fabF.
(10) 3-Oxooctanoyl-[acp] <=> (3R)-3-Hydroxyoctanoyl-[acyl-carrier protein]. Reaction R04536.
(11) (3R)-3-Hydroxyoctanoyl-[acyl-carrier protein] <=> trans-Oct-2-enoyl-[acp]. Reaction R04537.
(12) trans-Oct-2-enoyl-[acp] <=> Octanoyl-[acp]. Octanoyl-[acp] + NAD+ <=> trans-Oct-2-enoyl-[acp] + NADH + H+ (R04958, EC 1.3.1.9). Catalysed by enoyl-[acyl-carrier protein] reductase II: fabK.
(13) Octanoyl-[acp] + Malonyl-[acyl-carrier protein] => 3-Oxodecanoyl-[acp]. Octanoyl-[acp] + Malonyl-[acyl-carrier protein] <=> 3-Oxodecanoyl-[acp] + CO2 + Acyl-carrier protein (R04960, EC 2.3.1.179). Catalysed by 3-oxoacyl-[acyl-carrier-protein] synthase II: fabF.
(14) 3-Oxodecanoyl-[acp] <=> (3R)-3-Hydroxydecanoyl-[acyl-carrier protein]. Reaction R04534.
(15) (3R)-3-Hydroxydecanoyl-[acyl-carrier protein] <=> trans-Dec-2-enoyl-[acp]. Reaction R04535.
(16) trans-Dec-2-enoyl-[acp] <=> Decanoyl-[acp]. Decanoyl-[acp] + NAD+ <=> trans-Dec-2-enoyl-[acp] + NADH + H+ (R04961, EC 1.3.1.9). Catalysed by enoyl-[acyl-carrier protein] reductase II: fabK.
(17) Decanoyl-[acp] + Malonyl-[acyl-carrier protein] => 3-Oxododecanoyl-[acp]. Decanoyl-[acp] + Malonyl-[acyl-carrier protein] <=> 3-Oxododecanoyl-[acp] + CO2 + Acyl-carrier protein (R04963, EC 2.3.1.179). Catalysed by 3-oxoacyl-[acyl-carrier-protein] synthase II: fabF.
(18) 3-Oxododecanoyl-[acp] <=> (3R)-3-Hydroxydodecanoyl-[acyl-carrier protein]. Reaction R04964.
(19) (3R)-3-Hydroxydodecanoyl-[acyl-carrier protein] <=> trans-Dodec-2-enoyl-[acp]. Reaction R04965.
(20) trans-Dodec-2-enoyl-[acp] <=> Dodecanoyl-[acyl-carrier protein]. Dodecanoyl-[acyl-carrier protein] + NAD+ <=> trans-Dodec-2-enoyl-[acp] + NADH + H+ (R04724, EC 1.3.1.9). Catalysed by enoyl-[acyl-carrier protein] reductase II: fabK.
(21) Dodecanoyl-[acyl-carrier protein] + Malonyl-[acyl-carrier protein] => 3-Oxotetradecanoyl-[acp]. Dodecanoyl-[acyl-carrier protein] + Malonyl-[acyl-carrier protein] <=> 3-Oxotetradecanoyl-[acp] + CO2 + Acyl-carrier protein (R04726, EC 2.3.1.179). Catalysed by 3-oxoacyl-[acyl-carrier-protein] synthase II: fabF.
(22) 3-Oxotetradecanoyl-[acp] <=> (3R)-3-Hydroxytetradecanoyl-[acyl-carrier protein]. Reaction R04566.
(23) (3R)-3-Hydroxytetradecanoyl-[acyl-carrier protein] <=> trans-Tetradec-2-enoyl-[acp]. Reaction R04568.
(24) trans-Tetradec-2-enoyl-[acp] <=> Tetradecanoyl-[acp]. Tetradecanoyl-[acp] + NAD+ <=> trans-Tetradec-2-enoyl-[acp] + NADH + H+ (R04966, EC 1.3.1.9). Catalysed by enoyl-[acyl-carrier protein] reductase II: fabK.
(25) Tetradecanoyl-[acp] + Malonyl-[acyl-carrier protein] => 3-Oxohexadecanoyl-[acp]. Tetradecanoyl-[acp] + Malonyl-[acyl-carrier protein] <=> 3-Oxohexadecanoyl-[acp] + CO2 + Acyl-carrier protein (R04968, EC 2.3.1.179). Catalysed by 3-oxoacyl-[acyl-carrier-protein] synthase II: fabF.
(26) 3-Oxohexadecanoyl-[acp] <=> (3R)-3-Hydroxypalmitoyl-[acyl-carrier protein]. Reaction R04543.
(27) (3R)-3-Hydroxypalmitoyl-[acyl-carrier protein] <=> trans-Hexadec-2-enoyl-[acp]. Reaction R04544.
(28) trans-Hexadec-2-enoyl-[acp] <=> Hexadecanoyl-[acp]. Hexadecanoyl-[acp] + NAD+ <=> trans-Hexadec-2-enoyl-[acp] + NADH + H+ (R04969, EC 1.3.1.9). Catalysed by enoyl-[acyl-carrier protein] reductase II: fabK.

## Further reactions
- Acetyl-CoA <=> Malonyl-CoA. ATP + Acetyl-CoA + HCO3- <=> ADP + Orthophosphate + Malonyl-CoA (R00742, EC 6.4.1.2). Catalysed by acetyl-CoA carboxylase biotin carboxyl carrier protein: accB (ACNAN0_11650).
- Malonyl-CoA => Malonyl-[acyl-carrier protein]. Malonyl-CoA + Acyl-carrier protein <=> CoA + Malonyl-[acyl-carrier protein] (R01626, EC 2.3.1.39). Catalysed by [acyl-carrier-protein] S-malonyltransferase: ACNAN0_11665.
- Acyl-[acyl-carrier protein] + Malonyl-[acyl-carrier protein] => 3-Oxoacyl-[acyl-carrier protein]. Acyl-[acyl-carrier protein] + Malonyl-[acyl-carrier protein] <=> 3-Oxoacyl-[acyl-carrier protein] + CO2 + Acyl-carrier protein (R02768, EC 2.3.1.179). Catalysed by 3-oxoacyl-[acyl-carrier-protein] synthase II: fabF.
- trans-2,3-Dehydroacyl-[acyl-carrier protein] <=> Acyl-[acyl-carrier protein]. Acyl-[acyl-carrier protein] + NAD+ <=> trans-2,3-Dehydroacyl-[acyl-carrier protein] + NADH + H+ (R01403, EC 1.3.1.9). Catalysed by enoyl-[acyl-carrier protein] reductase II: fabK.
- Hexadecanoyl-[acp] + Malonyl-[acyl-carrier protein] => 3-Oxostearoyl-[acp]. Hexadecanoyl-[acp] + Malonyl-[acyl-carrier protein] <=> 3-Oxostearoyl-[acp] + Acyl-carrier protein + CO2 (R07762, EC 2.3.1.179). Catalysed by 3-oxoacyl-[acyl-carrier-protein] synthase II: fabF.
- (2E)-Octadecenoyl-[acp] <=> Octadecanoyl-[acyl-carrier protein]. (2E)-Octadecenoyl-[acp] + NADH + H+ <=> Octadecanoyl-[acyl-carrier protein] + NAD+ (R07765, EC 1.3.1.9). Catalysed by enoyl-[acyl-carrier protein] reductase II: fabK.

This pathway is Fatty acid biosynthesis - Agrilactobacillus fermenti.
KEGG pathway afk00061
Class: Metabolism > Lipid metabolism

## Modules complete in this genome
- Fatty acid biosynthesis, elongation (M00083)
